One subsystem of EMBL GEMs Amycolatopsis australiensis DSM 44671, a genome-scale metabolic model of Amycolatopsis australiensis DSM 44671: 7 reactions and 8 genes.
The model file names no subsystems; reactions are grouped by the subsystem or pathway that their identifiers have in BiGG, VMH, KEGG or MetaCyc, so a group may be only a fragment of its pathway.

- Isocitrate → Glyoxylate + Succinate in the cytosol. Isocitrate lyase (EC 4.1.3.1), encoded by WP_072481230.1.
- Acetyl-CoA + Glyoxylate + H2O → CoA + H+ + L-Malate in the cytosol. Malate synthase (EC 2.3.3.9), encoded by WP_072480996.1 or WP_072481229.1.
- L-Malate + NAD+ → CO2 + NADH + Pyruvate in the cytosol. Malic enzyme (NAD) (EC 1.1.1.39), encoded by WP_072476502.1.
- L-Malate + NADP+ → CO2 + NADPH + Pyruvate in the cytosol. Malic enzyme (NADP) (EC 1.1.1.40), encoded by WP_072476025.1 or WP_072476502.1.
- H2O + Diphosphate → H+ + 2 Phosphate in the cytosol. Inorganic diphosphatase (EC 3.6.1.1), encoded by WP_072475815.1 or WP_072476331.1.
- H2O + Inorganic triphosphate → H+ + Phosphate + Diphosphate in the cytosol. Inorganic triphosphatase (EC 3.6.1.25), encoded by WP_072476331.1.
- ATP + Oxaloacetate → ADP + CO2 + Phosphoenolpyruvate in the cytosol. Phosphoenolpyruvate carboxykinase (EC 4.1.1.49), encoded by WP_072475421.1.

Subsystem: Anaplerotic Reactions